# Glycerophospholipid metabolism - Mycoplasmoides gallisepticum CA06_2006.052-5-2P
KEGG pathway mgac00564
Organism: Mycoplasmoides gallisepticum CA06_2006.052-5-2P (Prokaryotes > Bacteria > Mycoplasmatota > Mycoplasmoides)
Derived from the reference map by orthology, which does not show that the pathway is active here.
Class: Metabolism > Lipid metabolism

Reactions
- Phosphatidate => CDP-diacylglycerol. CTP + Phosphatidate <=> Diphosphate + CDP-diacylglycerol (R01799, EC 2.7.7.41). Catalysed by phosphatidate cytidylyltransferase: cdsA (HFMG06CAA_0654).
- sn-Glycerol 3-phosphate <=> Glycerone phosphate. sn-Glycerol 3-phosphate + NAD+ <=> Glycerone phosphate + NADH + H+ (R00842, EC 1.1.1.94). Catalysed by glycerol-3-phosphate dehydrogenase (NAD(P)+): gpsA (HFMG06CAA_2125).
- 1-Acyl-sn-glycerol 3-phosphate => Phosphatidate. Phosphatidate + CoA <=> 1-Acyl-sn-glycerol 3-phosphate + Acyl-CoA (R02241, EC 2.3.1.51). Catalysed by 1-acyl-sn-glycerol-3-phosphate acyltransferase: plsC (HFMG06CAA_3171).
- sn-Glycerol 3-phosphate <=> Glycerone phosphate. sn-Glycerol 3-phosphate + NADP+ <=> Glycerone phosphate + NADPH + H+ (R00844, EC 1.1.1.94). Catalysed by glycerol-3-phosphate dehydrogenase (NAD(P)+): gpsA.
- sn-Glycerol 3-phosphate <=> Glycerone phosphate. sn-Glycerol 3-phosphate + Oxygen <=> Glycerone phosphate + Hydrogen peroxide (R00846, EC 1.1.3.21). Catalysed by glycerol-3-phosphate oxidase: glpO (HFMG06CAA_0098).
- sn-Glycerol 3-phosphate => 1-Acyl-sn-glycerol 3-phosphate. Acyl phosphate + sn-Glycerol 3-phosphate <=> 1-Acyl-sn-glycerol 3-phosphate + Orthophosphate (R12241, EC 2.3.1.275). Catalysed by acyl phosphate:glycerol-3-phosphate acyltransferase: HFMG06CAA_3049.
- CDP-diacylglycerol => Phosphatidylglycerophosphate. CDP-diacylglycerol + sn-Glycerol 3-phosphate <=> CMP + Phosphatidylglycerophosphate (R01801, EC 2.7.8.5). Catalysed by CDP-diacylglycerol---glycerol-3-phosphate 3-phosphatidyltransferase: pgsA (HFMG06CAA_1978).
